Organism: Schaedlerella arabinosiphila. Proteins placed by automatic annotation (unreviewed entries).

Member: tRNA-guanosine(34) preQ1 transglycosylase (EC 2.4.2.29). Genes: tgt (EBB54_11700, A0A426DGT0)
  7-aminomethyl-7-carbaguanine + guanosine(34) in tRNA = 7-aminomethyl-7-carbaguanosine(34) in tRNA + guanine [RHEA:24104]
Member: S-adenosylmethionine:tRNA ribosyltransferase-isomerase (EC 2.4.99.17). Genes: queA (EBB54_16980, A0A426DJN2)
  7-aminomethyl-7-carbaguanosine(34) in tRNA + S-adenosyl-L-methionine = epoxyqueuosine(34) in tRNA + adenine + L-methionine + 2 H(+) [RHEA:32155]
Member: epoxyqueuosine reductase (EC 1.17.99.6). Genes: queH (EBB54_13800, A0A3R8L2V5)
  epoxyqueuosine(34) in tRNA + AH2 = queuosine(34) in tRNA + A + H2O [RHEA:32159]

Pathway: tRNA-queuosine biosynthesis (trna modification) in Schaedlerella arabinosiphila.
